Pathway: Novobiocin biosynthesis - Halorussus vallis
KEGG pathway haxy00401
Organism: Halorussus vallis (Prokaryotes > Archaea > Methanobacteriota > Halorussus)
Projected from a reference pathway through KEGG orthologs, so not all of it need apply to this organism.
Class: Metabolism > Biosynthesis of other secondary metabolites

## Reactions
L-Tyrosine <=> 3-(4-Hydroxyphenyl)pyruvate. L-Tyrosine + 2-Oxoglutarate <=> 3-(4-Hydroxyphenyl)pyruvate + L-Glutamate (R00734, EC 2.6.1.1, 2.6.1.9). Catalysed by aspartate aminotransferase: NGM07_01735, NGM07_18875, NGM07_19390; histidinol-phosphate aminotransferase: hisC (NGM07_02540).
Prephenate => 3-(4-Hydroxyphenyl)pyruvate. Prephenate + NAD+ <=> 3-(4-Hydroxyphenyl)pyruvate + CO2 + NADH + H+ (R01728, EC 1.3.1.12). Catalysed by prephenate dehydrogenase: NGM07_04750.
